Organism: Cicer arietinum
Source: PlantRegMap
Method: promoter motif matches that lie in conserved elements or pass the FunTFBS conservation filter

Targets with a functional binding site (FunTFBS) (289):
LOC101488314, LOC101488467, LOC101488492, LOC101488535, LOC101488581, LOC101488707, LOC101488877, LOC101488978, LOC101489199, LOC101489296, LOC101489410, LOC101489582, LOC101489646, LOC101489753, LOC101489790, LOC101489860, LOC101489863, LOC101490417, LOC101490640, LOC101490724, LOC101490910, LOC101491051, LOC101491081, LOC101491488, LOC101491592,
LOC101491712, LOC101491794, LOC101491800, LOC101492212, LOC101492234, LOC101492383, LOC101492455, LOC101492490, LOC101492513, LOC101492549, LOC101492563, LOC101492610, LOC101492705, LOC101492810, LOC101492876, LOC101493002, LOC101493032, LOC101493134, LOC101493383, LOC101493399, LOC101493439, LOC101493557, LOC101493598, LOC101493734, LOC101493785,
LOC101493851, LOC101493881, LOC101494119, LOC101494171, LOC101494313, LOC101494456, LOC101494957, LOC101495031, LOC101495053, LOC101495379, LOC101495449, LOC101495569, LOC101495580, LOC101495837, LOC101495886, LOC101495919, LOC101495970, LOC101496184, LOC101496193, LOC101496217, LOC101496366, LOC101496395, LOC101496410, LOC101496445, LOC101496454,
LOC101496541, LOC101496561, LOC101496583, LOC101496639, LOC101496696, LOC101496790, LOC101496853, LOC101496885, LOC101497224, LOC101497260, LOC101497332, LOC101497414, LOC101497631, LOC101498024, LOC101498254, LOC101498502, LOC101498532, LOC101498664, LOC101498846, LOC101498916, LOC101498921, LOC101498932, LOC101498953, LOC101499002, LOC101499058,
LOC101499127, LOC101499376, LOC101499405, LOC101499665, LOC101499694, LOC101499714, LOC101499717, LOC101499815, LOC101499821, LOC101499875, LOC101499883, LOC101499999, LOC101500003, LOC101500009, LOC101500130, LOC101500237, LOC101500340, LOC101500351, LOC101500492, LOC101500567, LOC101500668, LOC101500703, LOC101500717, LOC101500788, LOC101501090,
LOC101501111, LOC101501229, LOC101501264, LOC101501269, LOC101501352, LOC101501486, LOC101501514, LOC101501573, LOC101501583, LOC101501844, LOC101501849, LOC101501925, LOC101502121, LOC101502138, LOC101502145, LOC101502158, LOC101502251, LOC101502359, LOC101502511, LOC101502682, LOC101502696, LOC101502712, LOC101503053, LOC101503228, LOC101503238,
LOC101503471, LOC101503493, LOC101503507, LOC101503656, LOC101503745, LOC101503912, LOC101503965, LOC101503972, LOC101504196, LOC101504303, LOC101504337, LOC101504430, LOC101504505, LOC101504527, LOC101504623, LOC101505092, LOC101505149, LOC101505157, LOC101505232, LOC101505387, LOC101505632, LOC101505674, LOC101505678, LOC101505752, LOC101505842,
LOC101505884, LOC101505945, LOC101506002, LOC101506110, LOC101506203, LOC101506240, LOC101506542, LOC101506632, LOC101506730, LOC101506797, LOC101506964, LOC101506979, LOC101506997, LOC101507414, LOC101507516, LOC101507599, LOC101507698, LOC101507986, LOC101508107, LOC101508124, LOC101508165, LOC101508243, LOC101508440, LOC101508443, LOC101508469,
LOC101508553, LOC101508932, LOC101509066, LOC101509171, LOC101509202, LOC101509426, LOC101509448, LOC101509615, LOC101509804, LOC101510051, LOC101510132, LOC101510237, LOC101510360, LOC101510478, LOC101510618, LOC101510649, LOC101510653, LOC101510660, LOC101510829, LOC101510840, LOC101511045, LOC101511071, LOC101511105, LOC101511198, LOC101511343,
LOC101511385, LOC101511540, LOC101511597, LOC101511599, LOC101511652, LOC101511679, LOC101511684, LOC101511818, LOC101511865, LOC101511885, LOC101511889, LOC101511992, LOC101512052, LOC101512087, LOC101512090, LOC101512093, LOC101512277, LOC101512290, LOC101512400, LOC101512445, LOC101512450, LOC101512854, LOC101512904, LOC101513013, LOC101513087,
LOC101513208, LOC101513271, LOC101513301, LOC101513321, LOC101513460, LOC101513487, LOC101513498, LOC101513517, LOC101513526, LOC101513791, LOC101513915, LOC101514020, LOC101514061, LOC101514140, LOC101514376, LOC101514386, LOC101514452, LOC101514526, LOC101514554, LOC101514595, LOC101514597, LOC101514608, LOC101514624, LOC101514737, LOC101514934,
LOC101515146, LOC101515232, LOC101515280, LOC101515371, LOC101515435, LOC101515586, LOC101515591, LOC101515678, LOC101515789, LOC105851077, LOC105852230, LOC105852283, LOC105852518, TRNAV-AAC

Targets with a motif in a conserved element (304):
LOC101502182, LOC101503725, LOC101513647, LOC101513299, LOC101515516, LOC101512812, LOC101514775, LOC101513108, LOC101493967, TRNAF-GAA, LOC101496765, LOC101500770, LOC101491246, LOC101493111, LOC101506671, LOC101509949, LOC101511128, HP3, LOC101494922, LOC101494559, LOC101490984, LOC101494173, LOC101514574, LOC101499150, LOC101512941,
LOC101513404, LOC101502704, LOC101512455, LOC101509846, LOC101509861, LOC101514134, LOC101491262, LOC101491052, LOC101513741, LOC101499395, LOC101508774, LOC101490686, LOC101511910, LOC101510439, LOC101512538, LOC101513777, LOC101500575, LOC101504724, LOC101495891, LOC101501327, LOC101493918, LOC101512527, LOC101494426, LOC101508680, LOC101492819,
LOC101498012, LOC101497170, LOC101502457, LOC101513310, LOC101496427, LOC101508070, LOC101504772, LOC101493468, LOC101496837, LOC101511630, LOC101502366, LOC101503354, LOC101489665, LOC101500783, LOC101503086, LOC101492182, LOC101499894, LOC101510742, LOC101509339, LOC101510451, LOC101492035, LOC101491293, LOC101495099, LOC101492001, LOC101493930,
LOC101497771, LOC101497484, LOC101510606, LOC101500328, LOC101515515, LOC101493722, LOC101501069, LOC101497779, LOC101515330, LOC101496149, LOC101504519, LOC101507351, LOC101502430, LOC101504080, LOC101513934, LOC101492431, LOC101501801, LOC101500005, LOC101499721, LOC101499805, LOC101512759, LOC101499066, LOC101497818, LOC101495331, LOC101513554,
LOC101495838, LOC101497628, LOC101490082, LOC101512943, LOC101511720, LOC101500742, LOC101497304, LOC101508249, LOC101490139, LOC101495160, LOC101489430, LOC101505670, psbC, LOC101506117, LOC101514283, LOC101508343, 14-3-3, LOC101507341, LOC101502599, LOC101489715, LOC101493009, LOC101496869, LOC101490476, LOC101492955, LOC101508579,
LOC101496031, LOC105851539, LOC101506867, LOC101491764, LOC101500763, LOC101510706, LOC101512878, LOC101509831, LOC101492887, LOC101491424, LOC101508805, LOC101489893, LOC101505056, LOC101489346, LOC101509359, LOC101497789, LOC101495759, LOC101511878, LOC101505314, LOC101501662, LOC101512653, LOC101508024, LOC101489566, LOC101502949, LOC101503317,
LOC101497242, LOC101497465, LOC101492033, LOC101505769, LOC101498006, LOC101494120, LOC101505710, LOC101502547, LOC101494483, LOC101495981, LOC101504460, LOC101494603, LOC101488926, LOC101509608, LOC101512782, LOC101512456, LOC101501714, LOC101497409, LOC101499946, LOC101510598, TRNAC-GCA, LOC101499090, LOC101510886, LOC101491612, MT-2,
LOC101512789, LOC101514907, LOC101496365, LOC101505557, LOC101496754, LOC101503569, LOC101514293, LOC101504754, LOC101492843, LOC101503651, LOC101506011, LOC101511316, LOC101505767, LOC101500123, LOC101504950, LOC101512859, LOC101514916, LOC101499223, LOC101507978, LOC101513614, LOC101494720, LOC101512054, LOC101511990, LOC101504614, LOC101492354,
LOC101494811, LOC101510056, LOC101509277, LOC101499459, LOC101510192, LOC101506890, LOC101492566, LOC101506932, LOC101510385, LOC105851841, LOC101493596, LOC101494241, LOC105851262, LOC101498831, LOC101514900, LOC101489135, LOC101488965, LOC101514723, LOC101489503, LOC101490604, LOC101499019, LOC101510350, LOC101490817, LOC101514859, LOC101493872,
LOC101502994, LOC101514620, LOC101490186, LOC101506350, LOC101488804, LOC101489861, LOC101502294, LOC101498231, LOC101499027, LOC101513308, LOC101496502, LOC101512379, LOC101509349, LOC105851467, LOC101488951, LOC101501482, LOC101503355, LOC101515358, LOC101492664, LOC101513828, LOC101490424, LOC101498333, LOC101515720, LOC101503075, LOC101495836,
LOC101500857, LOC105851086, LOC101503639, LOC101511369, LOC101503497, LOC101506743, LOC101495187, LOC101492201, LOC101502801, LOC101506988, LOC101494343, LOC101499502, LOC101495614, LOC101515368, LOC101499530, LOC101502090, LOC101505257, LOC101498978, LOC101505987, LOC101505375, LOC101497453, LOC101507569, LOC101498505, LOC101506826, LOC101514488,
LOC101503212, LOC101504517, LOC101512670, LOC101491064, LOC101512103, LOC101488542, LOC101511354, LOC101509632, LOC101488702, LOC101496580, UGT87H3, LOC101489284, LOC101501957, LOC101514540, LOC101508578, LOC101512863, LOC101507431, LOC101514011, LOC101513868, LOC101492335, LOC101511438, LOC101495496, LOC101491901, LOC101503674, LOC101493989,
LOC101513856, LOC101495531, LOC101500897, LOC101512313

Regulon: LOC101498921 targets
Product: common plant regulatory factor 1
